N(7)-methylguanine-tRNA biosynthesis in Heliomicrobium modesticaldum Ice1

Class: tRNA modification. Proteins placed by automatic annotation (unreviewed entries).

Member: tRNA (guanine(46)-N(7))-methyltransferase (EC 2.1.1.33). Genes: trmB (HM1_0221, B0TDX7)
  guanosine(46) in tRNA + S-adenosyl-L-methionine = N(7)-methylguanosine(46) in tRNA + S-adenosyl-L-homocysteine [RHEA:42708]
